Organism: Sphingorhabdus contaminans. Proteins placed by automatic annotation (unreviewed entries).

Member: diacylglycerol O-acyltransferase (EC 2.3.1.20). Genes: FOM92_09045 (A0A553W9K6)
  an acyl-CoA + a 1,2-diacyl-sn-glycerol = a triacyl-sn-glycerol + CoA [RHEA:10868]

Pathway: triacylglycerol biosynthesis (glycerolipid metabolism) in Sphingorhabdus contaminans.
